Organism: Miscanthus sinensis
Source: MapMan bin assignment (PLAZA 5.0)

Genes assigned to this bin (2):
- Misin04G349400
- Misin04G351600

MapMan bin: Protein translocation > endoplasmic reticulum > co-translational insertion system > SRP (signal recognition particle) complex > component SRP68
Identifier: 23.3.1.1.6
Parent bin: Protein translocation > endoplasmic reticulum > co-translational insertion system > SRP (signal recognition particle) complex
